Merdicola_faecigallinarum_corn_gapFilled_adapted (ParkinsonLab/Chicken_microbiome): THIAZOLE-SYN-GS1
Organism: Candidatus Merdicola faecigallinarum
3 reactions and 3 genes.

reaction | equation | compartment | EC | gene rule | PMID
1-Deoxy-D-xylulose-5-phosphate pyruvate-lyase (carboxylating) | H+ + Pyruvate + Glyceraldehyde3-phosphate -> CO2 + 1-deoxy-D-xylulose5-phosphate | cytosol | 2.2.1.7, 4.1.3.37 | k141_121_6198_7982 or k141_155_1848_3692 | -
RXN-9787 | L-Cysteine + a [ThiI sulfur-carrier protein]-L-cysteine -> L-Alanine + a ThiI persulfide | cytosol | 2.8.1.7 | k141_112_10537_9497 | -
RXN-9788 | a ThiI persulfide + Adenylated-ThiS-Proteins + 2 Reducedferredoxin -> AMP + a [ThiI sulfur-carrier protein]-L-cysteine + C-terminal Gly-NH-CH(2)-C(O)SH residue + 2 Oxidizedferredoxin | cytosol | 2.8.1.7 | k141_112_10537_9497 | -

Genes: k141_121_6198_7982, k141_155_1848_3692, k141_112_10537_9497